Pyridoxal 5'-phosphate salvage in Vibrio pectenicida

Class: Cofactor metabolism. Proteins placed by automatic annotation (unreviewed entries).

Sub-pathway: pyridoxal 5'-phosphate from pyridoxine 5'-phosphate
Step 1 of 1: pyridoxal 5'-phosphate synthase (EC 1.4.3.5). Genes: pdxH (EJA03_16045, A0A3R9EB48)
  pyridoxine 5'-phosphate + O2 = pyridoxal 5'-phosphate + H2O2 [RHEA:15149]
  pyridoxamine 5'-phosphate + O2 + H2O = pyridoxal 5'-phosphate + H2O2 + NH4(+) [RHEA:15817]
